Antigen Presentation: Folding, assembly and peptide loading of class I MHC

Organism: Dictyostelium discoideum
Source: Reactome R-DDI-983170

Inferred computationally, by protein orthology, from the curated human pathway; names of forms and residue numbers follow that pathway's proteins.

Part of: Class I MHC mediated antigen processing & presentation

Evidence (PubMed): 18641646, 19178136, 12495737, 18926908, 15224092

Steps, following the curated links (steps without a link are placed after those that make their inputs):

(1) Transport of Antigen peptide in to ER
oligopeptide fragment (8-16aa) [cytosol] + H2O [cytosol] + 2 ATP [cytosol] => 2 Pi [cytosol] + oligopeptide fragment [endoplasmic reticulum lumen] + 2 ADP [cytosol]
Enzyme or catalyst: TAP [endoplasmic reticulum membrane], ABC-type peptide antigen transporter activity (EC 7.4.2.14)
Where:
  oligopeptide fragment (8-16aa) = oligopeptide
  oligopeptide fragment = oligopeptide
  TAP = complex of Homologues of TAP1, Homologues of TAP2
  Homologues of TAP1 = any of TAP1 (tagB), TAP1 (tagC), TAP1 (abcB2), TAP1 (abcH4), TAP1 (abcB6), TAP1 (abcB7), TAP1 (tagD), TAP1 (abcB3), TAP1 (tagA)
  Homologues of TAP2 = any of TAP2 (tagB), TAP2 (tagC), TAP2 (abcB2), TAP2 (abcH4), TAP2 (abcB6), TAP2 (abcB7), TAP2 (tagD), TAP2 (abcB3), TAP2 (tagA)
Evidence (PubMed): 19261456, 8342042, 10600378, 12645939
Follows, from another pathway: Proteasomal cleavage of substrate (in Antigen processing: Ubiquitination & Proteasome degradation); Trimming of N-ter extended precursor fragments by cytosolic aminopeptidases (in Antigen processing: Ubiquitination & Proteasome degradation); Proteasomal clevage of exogenous antigen (immunoproteasome catalyst) (in Cross-presentation of soluble exogenous antigens (endosomes)); Proteasomal cleavage of intracellular substrate (immunoproteasome catalyst) (in Antigen processing: Ub, ATP-independent proteasomal degradation); Proteasomal cleavage of intracellular substrate (PA28-alpha-beta-20S proteasome catalyst) (in Antigen processing: Ub, ATP-independent proteasomal degradation)
Followed by: step 2

(2) Trimming of peptides in ER
oligopeptide fragment => oligopeptide + L-amino acid
Compartment: endoplasmic reticulum lumen
Enzyme or catalyst: ERAP1/2, endopeptidase activity
Where:
  L-amino acid = L-alpha-amino acid zwitterion
  ERAP1/2 = any of ERAP2 (DDB_G0273419), ERAP1 (DDB_G0273419)
Evidence (PubMed): 17088086, 12436109, 12436110

(3) Coat Assembly
SEC23:SEC24 [cytosol] + SAR1B:GTP [endoplasmic reticulum membrane] => SAR1B:GTP:SEC23:SEC24 [endoplasmic reticulum membrane]
Where:
  SEC23:SEC24 = complex of SEC24, sec23
  SEC24 = any of SEC24A, SEC24B, sec24l
  SAR1B:GTP = complex of GTP, SAR1B (sarA)
  SAR1B:GTP:SEC23:SEC24 = complex of SAR1B:GTP, SEC23:SEC24
Evidence (PubMed): 10982397, 10825291

Members (14): DDB_G0273419, abcB2, abcB3, abcB6, abcB7, abcH4, sarA, sec23, sec24, sec24l, tagA, tagB, tagC, tagD